One subsystem of EMBL GEMs Corynebacterium callunae DSM 20147, a genome-scale metabolic model of Corynebacterium callunae DSM 20147: 66 reactions and 48 genes.
The model file names no subsystems; reactions are grouped by the subsystem or pathway that their identifiers have in BiGG, VMH, KEGG or MetaCyc, so a group may be only a fragment of its pathway.

1. Arbutin 6-phosphate glucohydrolase, EC 3.2.1.86
   Arbutin 6-phosphate + H2O → D-Glucose 6-phosphate + Hydroquinone  (cytosol)
   Genes: WP_015652126.1

2. Phosphoglucomutase, EC 5.4.2.5
   D-Glucose 1-phosphate ⇌ D-Glucose 6-phosphate  (cytosol)
   Genes: WP_015651259.1 or WP_015651990.1

3. Alpha,alpha-trehalose-phosphate synthase (UDP-forming), EC 2.4.1.15
   D-Glucose 6-phosphate + UDPglucose → H+ + Alpha,alpha'-Trehalose 6-phosphate + UDP  (cytosol)
   Genes: WP_015652069.1

4. Trehalose-phosphatase, EC 3.1.3.12
   H2O + Alpha,alpha'-Trehalose 6-phosphate → Phosphate + Trehalose  (cytosol)
   Genes: WP_015652071.1

5. Maltose trehalose isomerase, EC 5.4.99.16
   Trehalose ⇌ Maltose  (cytosol)
   Genes: WP_015651810.1 or WP_029703660.1

6. Amylomaltase (maltotriose), EC 2.4.1.25
   Maltose + Maltotriose → D-Glucose + Maltotetraose  (cytosol)
   Genes: WP_015651803.1

7. Amylomaltase (maltotetraose), EC 2.4.1.25
   Maltose + Maltotetraose → D-Glucose + Maltopentaose  (cytosol)
   Genes: WP_015651803.1

8. Amylomaltase (maltopentaose), EC 2.4.1.25
   Maltose + Maltopentaose → D-Glucose + Maltohexaose  (cytosol)
   Genes: WP_015651803.1

9. Amylomaltase (maltohexaose), EC 2.4.1.25
   Maltose + Maltohexaose → D-Glucose + Maltoheptaose  (cytosol)
   Genes: WP_015651803.1

10. Maltodextrin phosphorylase (maltoheptaose), EC 2.4.1.1
   Maltoheptaose + Phosphate ⇌ D-Glucose 1-phosphate + Maltohexaose  (cytosol)
   Genes: WP_015651087.1

11. Maltodextrin phosphorylase (maltopentaose), EC 2.4.1.1
   Maltopentaose + Phosphate ⇌ D-Glucose 1-phosphate + Maltotetraose  (cytosol)
   Genes: WP_015651087.1

12. Maltodextrin phosphorylase (maltohexaose), EC 2.4.1.1
   Maltohexaose + Phosphate ⇌ D-Glucose 1-phosphate + Maltopentaose  (cytosol)
   Genes: WP_015651087.1

13. Maltodextrin glucosidase (maltotetraose)
   H2O + Maltotetraose → D-Glucose + Maltotriose  (cytosol)
   Genes: WP_015650730.1

14. Maltodextrin glucosidase (maltotriose), EC 3.2.1.20
   H2O + Maltotriose → D-Glucose + Maltose  (cytosol)
   Genes: WP_015650730.1

15. N-acetylmuramate 6-phosphate hydrolase, EC 4.2.1.126
   N-acetylmuramate 6-phosphate + H2O → N-Acetyl-D-glucosamine 6-phosphate + D-Lactate  (cytosol)

16. N-acetylglucosamine-6-phosphate deacetylase, EC 3.5.1.25
   N-Acetyl-D-glucosamine 6-phosphate + H2O → Acetate + D-Glucosamine 6-phosphate  (cytosol)
   Genes: WP_015652081.1

17. Glucosamine-6-phosphate deaminase, EC 3.5.99.6
   D-Glucosamine 6-phosphate + H2O → D-Fructose 6-phosphate + Ammonium  (cytosol)
   Genes: WP_015652080.1

18. D-fructose 6-phosphate phosphatase
   D-Fructose 6-phosphate + H2O → D-Fructose + Phosphate  (cytosol)
   Genes: WP_015650747.1 or WP_015652051.1 or WP_015652284.1

19. Hexokinase (D-fructose:ATP), EC 2.7.1.4
   ATP + D-Fructose → ADP + D-Fructose 6-phosphate + H+  (cytosol)

20. Mannitol-1-phosphate 5-dehydrogenase, EC 1.1.1.17
   D-Mannitol 1-phosphate + Nicotinamide adenine dinucleotide ⇌ D-Fructose 6-phosphate + H+ + Nicotinamide adenine dinucleotide - reduced  (cytosol)
   Genes: WP_081602484.1

21. Mannose-6-phosphate isomerase, EC 5.3.1.8
   D-Mannose 6-phosphate ⇌ D-Fructose 6-phosphate  (cytosol)
   Genes: WP_015650562.1 or WP_015651139.1

22. Alcohol dehydrogenase (glycerol), EC 1.1.1.72
   D-Glyceraldehyde + H+ + Nicotinamide adenine dinucleotide - reduced ⇌ Glycerol + Nicotinamide adenine dinucleotide  (cytosol)

23. Glycerol kinase, EC 2.7.1.30
   ATP + Glycerol → ADP + Glycerol 3-phosphate + H+  (cytosol)
   Genes: WP_015652283.1

24. Glycerol-3-phosphatase, EC 3.1.3.21
   Glycerol 3-phosphate + H2O → Glycerol + Phosphate  (cytosol)
   Genes: WP_015650747.1 or WP_015652051.1 or WP_015652284.1

25. Aldehyde dehydrogenase (propanal, NADP)
   H2O + Nicotinamide adenine dinucleotide phosphate + Propanal → 2 H+ + Nicotinamide adenine dinucleotide phosphate - reduced + Propionate (n-C3:0)  (cytosol)
   Genes: WP_015652205.1

26. Acetate-CoA ligase (ADP-forming), EC 6.2.1.13
   ATP + Coenzyme A + Propionate (n-C3:0) → ADP + Phosphate + Propanoyl-CoA  (cytosol)

27. 2-methylcitrate synthase, EC 2.3.3.5
   H2O + Oxaloacetate + Propanoyl-CoA → 2-Methylcitrate + Coenzyme A + H+  (cytosol)

28. 2-methylcitrate dehydratase, EC 4.2.1.79
   2-Methylcitrate → Cis-2-Methylaconitate + H2O  (cytosol)
   Genes: WP_015650863.1

29. 2-methylisocitrate dehydratase, EC 4.2.1.99
   Cis-2-Methylaconitate + H2O ⇌ Methylisocitrate  (cytosol)

30. Methylisocitrate lyase, EC 4.1.3.30
   Methylisocitrate ⇌ Pyruvate + Succinate  (cytosol)
   Genes: WP_015650862.1 or WP_015650874.1

31. Propanoyl-CoA: succinate CoA-transferase, EC 2.8.3.1
   Propanoyl-CoA + Succinate → Propionate (n-C3:0) + Succinyl-CoA  (cytosol)
   Genes: WP_015652008.1

32. Propionate kinase, EC 2.7.2.15
   ADP + Propanoyl phosphate ⇌ ATP + Propionate (n-C3:0)  (cytosol)
   Genes: WP_015652071.1 or WP_015652181.1

33. Phosphate acetyltransferase, EC 2.3.1.8
   Phosphate + Propanoyl-CoA → Coenzyme A + Propanoyl phosphate  (cytosol)
   Genes: WP_015652182.1

34. L-fucose isomerase, EC 5.3.1.3
   D Arabinose ⇌ D-Ribulose  (cytosol)

35. 6-phospho-beta-glucosidase
   H2O + 6pgg c → D-Glucose 6-phosphate + D-Glucose  (cytosol)
   Genes: WP_015652126.1

36. Butyraldehyde:ferredoxin oxidoreductase
   Butanal + H2O + Ferredoxin (oxidized form 4:2) ⇌ Butyrate (n-C4:0) + 3 H+ + Ferredoxin (reduced form 4:2)  (cytosol)

37. Cytidine hydrolase, EC 3.2.2.8
   Cytidine + H2O → Cytosine + D-Ribose  (cytosol)
   Genes: WP_015651132.1 or WP_015651535.1

38. Ribokinase, EC 2.7.1.15
   ATP + D-Ribose → ADP + H+ + Alpha-D-Ribose 5-phosphate  (cytosol)
   Genes: WP_015651134.1

39. Ribose 5-phosphate phosphatase
   H2O + Alpha-D-Ribose 5-phosphate → Phosphate + D-Ribose  (cytosol)
   Genes: WP_015650747.1 or WP_015652051.1 or WP_015652284.1

40. Deoxyribokinase, EC 2.7.1.15
   ATP + Deoxyribose → 2-Deoxy-D-ribose 5-phosphate + ADP + H+  (cytosol)

41. Deoxyribose-phosphate aldolase, EC 4.1.2.4
   2-Deoxy-D-ribose 5-phosphate → Acetaldehyde + Glyceraldehyde 3-phosphate  (cytosol)
   Genes: WP_015650248.1

42. Aldehyde dehydrogenase (acetaldehyde, NAD), EC 1.2.1.5
   Acetaldehyde + H2O + Nicotinamide adenine dinucleotide → Acetate + 2 H+ + Nicotinamide adenine dinucleotide - reduced  (cytosol)
   Genes: WP_015652205.1

43. Aldehyde dehydrogenase (acetaldehyde, NADP), EC 1.2.1.5
   Acetaldehyde + H2O + Nicotinamide adenine dinucleotide phosphate → Acetate + 2 H+ + Nicotinamide adenine dinucleotide phosphate - reduced  (cytosol)
   Genes: WP_015652205.1

44. Beta-fructofuranosidase, EC 3.2.1.26
   H2O + Sucrose 6-phosphate → D-Fructose + D-Glucose 6-phosphate  (cytosol)
   Genes: WP_015650931.1 or WP_015652079.1

45. Fructose-1-phosphate kinase, EC 2.7.1.56
   ATP + D-Fructose 1-phosphate → ADP + D-Fructose 1,6-bisphosphate + H+  (cytosol)
   Genes: WP_015651496.1

46. Gluconokinase, EC 2.7.1.12
   ATP + D-Gluconate → 6-Phospho-D-gluconate + ADP + H+  (cytosol)
   Genes: WP_015651947.1 or WP_015652365.1

47. Glucuronate isomerase (D-glucuronate), EC 5.3.1.12
   D-Glucuronate ⇌ D-Fructuronate  (cytosol)

48. Mannonate oxidoreductase, EC 1.1.1.57
   D-Mannonate + Nicotinamide adenine dinucleotide ⇌ D-Fructuronate + H+ + Nicotinamide adenine dinucleotide - reduced  (cytosol)
   Genes: WP_015650045.1

49. Hydroxypyruvate isomerase, EC 5.3.1.22
   Hydroxypyruvate ⇌ 2-Hydroxy-3-oxopropanoate  (cytosol)
   Genes: WP_015651937.1

50. Tartronate semialdehyde reductase, EC 1.1.1.60
   2-Hydroxy-3-oxopropanoate + H+ + Nicotinamide adenine dinucleotide - reduced ⇌ (R)-Glycerate + Nicotinamide adenine dinucleotide  (cytosol)

51. Hydroxypyruvate reductase (NADH), EC 1.1.1.81
   H+ + Hydroxypyruvate + Nicotinamide adenine dinucleotide - reduced → (R)-Glycerate + Nicotinamide adenine dinucleotide  (cytosol)
   Genes: WP_029703682.1

52. Hydroxypyruvate reductase (NADPH), EC 1.1.1.81
   H+ + Hydroxypyruvate + Nicotinamide adenine dinucleotide phosphate - reduced → (R)-Glycerate + Nicotinamide adenine dinucleotide phosphate  (cytosol)
   Genes: WP_029703682.1

53. L-idonate 5-dehydrogenase, EC 1.1.1.366
   5-Dehydro-D-gluconate + H+ + Nicotinamide adenine dinucleotide - reduced ⇌ L-Idonate + Nicotinamide adenine dinucleotide  (cytosol)

54. Lactaldehyde dehydrogenase, EC 1.2.1.22
   H2O + L-Lactaldehyde + Nicotinamide adenine dinucleotide → 2 H+ + L-Lactate + Nicotinamide adenine dinucleotide - reduced  (cytosol)
   Genes: WP_015652205.1

55. Lacaldehyde reductase (S-propane-1,2-diol forming), EC 1.1.1.77
   H+ + L-Lactaldehyde + Nicotinamide adenine dinucleotide - reduced ⇌ (S)-Propane-1,2-diol + Nicotinamide adenine dinucleotide  (cytosol)
   Genes: WP_015650969.1

56. D-mannonate hydrolyase, EC 4.2.1.8
   D-Mannonate → 2-Dehydro-3-deoxy-D-gluconate + H2O  (cytosol)

57. Phosphoglycolate phosphatase, EC 3.1.3.18
   2-Phosphoglycolate + H2O → Glycolate + Phosphate  (cytosol)
   Genes: WP_015651259.1 or WP_015651756.1 or WP_081602453.1

58. Glycolate oxidase
   2-Demethylmenaquinone 8 + Glycolate → 2-Demethylmenaquinol 8 + Glyoxylate  (cytosol)

59. Phosphomannomutase, EC 5.4.2.8
   D-Mannose 1-phosphate ⇌ D-Mannose 6-phosphate  (cytosol)
   Genes: WP_015650448.1 or WP_015650524.1 or WP_015650560.1

60. Mannose 6-phosphate phosphatase
   H2O + D-Mannose 6-phosphate → D-Mannose + Phosphate  (cytosol)
   Genes: WP_015650747.1 or WP_015651175.1 or WP_015652051.1 or WP_015652284.1

61. Hexokinase (D-mannose:ATP), EC 2.7.1.7
   ATP + D-Mannose → ADP + H+ + D-Mannose 6-phosphate  (cytosol)

62. Sucrose hydrolyzing enzyme, EC 3.2.1.48
   H2O + Sucrose → D-Fructose + D-Glucose  (cytosol)
   Genes: WP_015650931.1 or WP_015652079.1

63. UDPglucose 4-epimerase, EC 5.1.3.2
   UDPglucose ⇌ UDPgalactose  (cytosol)
   Genes: WP_015650185.1 or WP_015651482.1

64. Uridine hydrolase, EC 3.2.2.3
   H2O + Uridine → D-Ribose + Uracil  (cytosol)
   Genes: WP_015651132.1 or WP_015651535.1

65. Xylose isomerase, EC 5.3.1.5
   D-Xylose ⇌ D-Xylulose  (cytosol)

66. Xylulokinase, EC 2.7.1.17
   ATP + D-Xylulose → ADP + H+ + D-Xylulose 5-phosphate  (cytosol)
   Genes: WP_015650048.1

Genes: WP_015652126.1, WP_015652081.1, WP_015652205.1, WP_015651803.1, WP_015651132.1, WP_015651535.1, WP_015650248.1, WP_015650747.1, WP_015652051.1, WP_015652284.1, WP_015650931.1, WP_015652079.1, WP_015651496.1, WP_015652080.1, WP_015652283.1, WP_015651947.1, WP_015652365.1, WP_015651937.1, WP_029703682.1, WP_015650969.1, WP_081602484.1, WP_015650562.1, WP_015651139.1, WP_015650045.1, WP_015650863.1, WP_015650862.1, WP_015650874.1, WP_015650730.1, WP_015651087.1, WP_015651175.1, WP_015651810.1, WP_029703660.1, WP_015651259.1, WP_015651756.1, WP_081602453.1, WP_015651990.1, WP_015650448.1, WP_015650524.1, WP_015650560.1, WP_015652071.1, WP_015652181.1, WP_015652008.1, WP_015652182.1, WP_015651134.1, WP_015652069.1, WP_015650185.1, WP_015651482.1, WP_015650048.1

Subsystem: Alternate Carbon Metabolism